Organism: Rattus norvegicus (translated from human by orthology)

Regulation collected from pathway and interaction resources:
- Foxp3 regulates transcription of [this gene product] [HTRIdb; PMID 20554955]

Target: Or4a69
Identifier: D4AAA0